Methionine biosynthesis in Polycladomyces abyssicola JIR-001

Genome GCF_018326425.1 (Bacilli); 7 of 10 orthologous groups present.

- ThrA, Homoserine dehydrogenase (COG0460; EC 1.1.1.3): KI215_RS12760 (WP_212773096.1, 437 aa)
- MetC, Cystathionine gamma-synthase (COG0626; EC 2.5.1.48): KI215_RS03565 (WP_212774209.1, 378 aa), KI215_RS11110 (WP_212772794.1, 387 aa), KI215_RS11115 (WP_212772795.1, 398 aa), KI215_RS15435 (WP_212773562.1, 401 aa)
- MET2, Homoserine O-acetyltransferase (COG2021; EC 2.3.1.31): KI215_RS04860 (WP_246512200.1, 363 aa)
- MET17, O-acetylhomoserine sulfhydrylase (COG2873; EC 2.5.1.49): KI215_RS11125 (WP_212772797.1, 433 aa)
- MetH1, Methionine synthase I (cobalamin-dependent), methyltransferase domain (COG0646; EC 2.1.1.13): KI215_RS14100 (WP_212773331.1, 623 aa), KI215_RS14105 (WP_246512130.1, 1148 aa)
- MetH2, Methionine synthase I, cobalamin-binding domain (COG1410; EC 2.1.1.13): KI215_RS14105 (WP_246512130.1, 1148 aa)
- MetK, S-adenosylmethionine synthetase (COG0192; EC 2.5.1.6): KI215_RS14860 (WP_212773462.1, 397 aa)
Not found in this genome: MetA (COG1897), MetE (COG0620), MetK2 (COG1812)
